L4mf_union_c (haecon-GEM), a genome-scale metabolic model of Haemonchus contortus: subsystems with one or two reactions

1. (S)-Methylmalonyl-CoA hydrolase, EC 3.1.2.17, 1.2.1.18
   CoA + H+ + methylmalonate => (R)-methylmalonyl-CoA + H2O  (mitochondria)
   Genes: V3C99_011242
2. (R)-Methylmalonyl-CoA CoA-carbonylmutase, EC 5.4.99.2
   (R)-methylmalonyl-CoA => succinyl-CoA  (mitochondria)
   Genes: V3C99_002457
Subsystem: Valine, leucine, and isoleucine metabolism

1. L-Phenylalanine:2-oxoglutarate aminotransferase, EC 2.6.1.1, 2.6.1.5, 2.6.1.57
   AKG + phenylalanine <=> glutamate + phenylpyruvate  (cytosol)
   Genes: V3C99_004410 or V3C99_009466 or V3C99_016521
Subsystem: Phenylalanine, tyrosine and tryptophan biosynthesis

1. MAR05171
   975 ATP + 28 glycyl-tRNA(gly) + 976 H2O + 38 L-alanyl-tRNA(ala) + 23 L-arginyl-tRNA(arg) + 5 L-asparaginyl-tRNA(asn) + 14 L-aspartyl-tRNA(asp) + 6 L-cysteinyl-tRNA(cys) + 7 L-glutaminyl-tRNA(gln) + 15 L-glutamyl-tRNA(glu) + 10 L-histidyl-tRNA(his) + 6 L-isoleucyl-tRNA(ile) + 37 L-leucyl-tRNA(leu) + 14 L-lysyl-tRNA(lys) + 14 L-methionyl-tRNA(met) + 10 L-phenylalanyl-tRNA(phe) + 26 L-prolyl-tRNA(pro) + 25 L-seryl-tRNA(ser) + 10 L-threonyl-tRNA(thr) + 3 L-tryptophanyl-tRNA(trp) + 14 L-tyrosyl-tRNA(tyr) + 20 L-valyl-tRNA(val) => 975 ADP + apocytochrome-C + 1308 H+ + 975 Pi + 38 tRNA(ala) + 23 tRNA(arg) + 5 tRNA(asn) + 14 tRNA(asp) + 6 tRNA(cys) + 7 tRNA(gln) + 15 tRNA(glu) + 28 tRNA(gly) + 10 tRNA(his) + 6 tRNA(ile) + 37 tRNA(leu) + 14 tRNA(lys) + 14 tRNA(met) + 10 tRNA(phe) + 26 tRNA(pro) + 25 tRNA(ser) + 10 tRNA(thr) + 3 tRNA(trp) + 14 tRNA(tyr) + 20 tRNA(val)  (cytosol)
Subsystem: Protein assembly

1. octadecanoyl-CoA:NADP+ trans-2-oxidoreductase, EC 1.3.1.93
   (2E)-octadecenoyl-CoA + H+ + NADPH => NADP+ + stearoyl-CoA  (cytosol)
   Genes: V3C99_012046
Subsystem: Fatty acid elongation (even-chain)

1. cholesterol:NADP+ delta7-oxidoreductase, EC 1.3.1.21
   H+ + NADPH + provitamin D3 => cholesterol + NADP+  (cytosol)
   Genes: V3C99_016670
Subsystem: Cholesterol biosynthesis 2

1. 3'-Phosphoadenylylsulfate:taurolithocholate sulfotransferase, EC 2.8.2.14
   H+ + PAP + sulfotaurolithocholate => PAPS + taurolithocholate  (cytosol)
   Genes: V3C99_016452
Subsystem: Bile acid biosynthesis

1. MAR03597
   cholesterol-ester pool [lysosome] => cholesterol-ester pool [endoplasmic reticulum]
Subsystem: Intracellular transport

1. MAR00031
   0.19 1,2-diacylglycerol-LD-TAG pool + 0.0014 1-acyl-PE pool + 0.0024 1-radyl-2-acyl-sn-glycero-3-phosphocholine + 0.0006 2-lysolecithin pool + 0.005 cholesterol + 0.34 cholesterol-ester pool + 0.0008 O-1-alk-1-enyl-2-acyl-sn-glycero-3-phosphoethanolamine + 0.0092 PC-LD pool + 0.0034 PE-LD pool + 0.0016 PI pool + 0.0002 PS-LD pool + 0.0004 SM pool + 0.44 TAG-LD pool + 0.005 fatty acid pool => lipid droplet  (cytosol)
   Genes: V3C99_005029 or V3C99_015305
Subsystem: Pool reactions

1. Phenylalanine Transaminase, Mitochondrial, EC 2.6.1.58
   AKG + phenylalanine <=> glutamate + phenylpyruvate  (mitochondria)
   Genes: V3C99_004410 or V3C99_009466
Subsystem: Phenylalanine metabolism

1. UDP-Glucuronosyltransferase 1-10 Precursor, Microsomal, EC 2.4.1.17
   bilirubin-monoglucuronoside + UDP => bilirubin + UDP-glucuronate  (endoplasmic reticulum)
   Genes: V3C99_007540
Subsystem: Steroid metabolism

1. MAR02960, EC 2.5.1.18
   11-cis-retinal + H+ + NADPH + O2 => 4-OH-9-cis-retinal + H2O + NADP+  (cytosol)
2. MAR02993, EC 2.5.1.18
   9-cis-retinal + H+ + NADPH + O2 => 4-OH-retinal + H2O + NADP+  (cytosol)
Subsystem: Vitamin A metabolism

1. Formation of Methyl-Histidine, EC 2.1.1.-
   H+ + SAH + 3-Methylhistidine => histidine + SAM  (cytosol)
Subsystem: Histidine metabolism

1. Hydrolysis of Acetyl-Lysine, EC 3.5.1.17
   H2O + Acetyl-L-Lysine <=> acetate + lysine  (cytosol)
Subsystem: Lysine metabolism

1. Itaconate:CoA ligase (GDP-forming), EC 6.2.1.5
   itaconate + CoA + GTP <=> itaconyl-CoA + GDP + Pi  (mitochondria)
   Genes: ((V3C99_000877 or V3C99_007948) and V3C99_009232) or ((V3C99_000877 or V3C99_007948) and V3C99_010971)
2. Itaconate:CoA ligase (ADP-forming), EC 6.2.1.5
   ADP + itaconyl-CoA + Pi <=> ATP + CoA + itaconate  (mitochondria)
   Genes: ((V3C99_000877 or V3C99_007948) and V3C99_009232) or ((V3C99_000877 or V3C99_007948) and V3C99_010971)
Subsystem: C5-branched dibasic acid metabolism

1. pyruvate:thiamin diphosphate acetaldehydetransferase (decarboxylating), EC 1.2.4.1
   pyruvate + thiamin-PP + H+ => 2-(alpha-hydroxyethyl)thiamine-diphosphate + CO2  (mitochondria)
   Genes: V3C99_008217 and V3C99_013633
Subsystem: Thiamine metabolism

1. Oxaloacetate Decarboxylase
   H+ + OAA => CO2 + pyruvate  (cytosol)
   Genes: V3C99_008245
Subsystem: Pyruvate metabolism